Glutathione metabolism - Paenibacillus algicola
KEGG pathway palo00480
Organism: Paenibacillus algicola (Prokaryotes > Bacteria > Bacilli > Paenibacillus)
Projected from a reference pathway through KEGG orthologs, so not all of it need apply to this organism.
Class: Metabolism > Metabolism of other amino acids

[Reactions]
5-Oxoproline => L-Glutamate. ATP + 5-Oxoproline + 2 H2O <=> ADP + Orthophosphate + L-Glutamate (R00251, EC 3.5.2.9). Catalysed by 5-oxoprolinase (ATP-hydrolysing) subunit A: E6C60_0414.
Glutathione => Glutathione disulfide. Hydrogen peroxide + 2 Glutathione <=> Glutathione disulfide + 2 H2O (R00274, EC 1.11.1.9). Catalysed by glutathione peroxidase: E6C60_4012.
Cys-Gly => Glycine + L-Cysteine. Cys-Gly + H2O <=> L-Cysteine + Glycine (R00899, EC 3.4.11.1). Catalysed by leucyl aminopeptidase: E6C60_3198.
R-S-Cysteinylglycine => S-Substituted L-cysteine + Glycine. R-S-Cysteinylglycine + H2O <=> S-Substituted L-cysteine + Glycine (R04951, EC 3.4.11.1). Catalysed by leucyl aminopeptidase: E6C60_3198.
NADP+ => NADPH. Isocitrate + NADP+ <=> 2-Oxoglutarate + CO2 + NADPH + H+ (R00267, EC 1.1.1.42). Catalysed by isocitrate dehydrogenase: E6C60_2853.
NADP+ => NADPH. 6-Phospho-D-gluconate + NADP+ <=> D-Ribulose 5-phosphate + CO2 + NADPH + H+ (R01528, EC 1.1.1.44). Catalysed by 6-phosphogluconate dehydrogenase: E6C60_1604.
NADP+ => NADPH. beta-D-Glucose 6-phosphate + NADP+ <=> D-Glucono-1,5-lactone 6-phosphate + NADPH + H+ (R02736, EC 1.1.1.363, 1.1.1.49). Catalysed by glucose-6-phosphate 1-dehydrogenase: E6C60_3500.
Putrescine => Spermidine. S-Adenosylmethioninamine + Putrescine <=> 5'-Methylthioadenosine + Spermidine (R01920, EC 2.5.1.16). Catalysed by spermidine synthase: E6C60_0112.
Cadaverine => Aminopropylcadaverine. S-Adenosylmethioninamine + Cadaverine <=> 5'-Methylthioadenosine + Aminopropylcadaverine (R08359, EC 2.5.1.16). Catalysed by spermidine synthase: E6C60_0112.
